Trehalose biosynthesis in Christiangramia salexigens

Class: Glycan biosynthesis. Proteins placed by automatic annotation (unreviewed entries).

Member: alpha,alpha-trehalose-phosphate synthase (UDP-forming) (EC 2.4.1.15). Genes: LPB144_04650 (A0A1L3J8A2)
  D-glucose 6-phosphate + UDP-alpha-D-glucose = alpha,alpha-trehalose 6-phosphate + UDP + H(+) [RHEA:18889]
